MapMan bin: Vesicle trafficking > post-Golgi trafficking > vesicle tethering > RAB5-RAB7-dependent pathway > MON1-CCZ1 RAB7 nucleotide exchange factor complex > component CCZ1
Species: Cucumis sativus L.
Database: MapMan bin assignment (PLAZA 5.0)
Identifier: 22.3.4.5.5.2
Parent bin: Vesicle trafficking > post-Golgi trafficking > vesicle tethering > RAB5-RAB7-dependent pathway > MON1-CCZ1 RAB7 nucleotide exchange factor complex

Genes assigned to this bin (1):
- CsaV3_5G014540
